Valine, leucine and isoleucine degradation - Nilaparvata lugens (brown planthopper)
KEGG pathway nlu00280
Organism: Nilaparvata lugens (brown planthopper) (Eukaryotes > Animals > Insects > other Insecta)
Derived from the reference map by orthology, which does not show that the pathway is active here.
Class: Metabolism > Amino acid metabolism

Leucine degradation, leucine => acetoacetate + acetyl-CoA (module M00036, partly present)
1. L-Leucine <=> 4-Methyl-2-oxopentanoate. L-Leucine + 2-Oxoglutarate <=> 4-Methyl-2-oxopentanoate + L-Glutamate (R01090, EC 2.6.1.42). Catalysed by branched-chain amino acid aminotransferase: Bcat (111051185).
2. 4-Methyl-2-oxopentanoate + Enzyme N6-(lipoyl)lysine => [Dihydrolipoyllysine-residue (2-methylpropanoyl)transferase] S-(3-methylbutanoyl)dihydrolipoyllysine. 4-Methyl-2-oxopentanoate + Thiamin diphosphate <=> 3-Methyl-1-hydroxybutyl-ThPP + CO2 (R07601, EC 1.2.4.4). Catalysed by 2-oxoisovalerate dehydrogenase E1 component subunit beta: 120351021, 120353873, 120353875, 120355797, BckdhB (111055410). Then: 3-Methyl-1-hydroxybutyl-ThPP + Enzyme N6-(lipoyl)lysine <=> [Dihydrolipoyllysine-residue (2-methylpropanoyl)transferase] S-(3-methylbutanoyl)dihydrolipoyllysine + Thiamin diphosphate (R07602, EC 1.2.4.4). Catalysed by 2-oxoisovalerate dehydrogenase E1 component subunit beta: 120351021, 120353873, 120353875, 120355797, BckdhB.
3. [Dihydrolipoyllysine-residue (2-methylpropanoyl)transferase] S-(3-methylbutanoyl)dihydrolipoyllysine => 3-Methylbutanoyl-CoA + Enzyme N6-(dihydrolipoyl)lysine. 3-Methylbutanoyl-CoA + Enzyme N6-(dihydrolipoyl)lysine <=> CoA + [Dihydrolipoyllysine-residue (2-methylpropanoyl)transferase] S-(3-methylbutanoyl)dihydrolipoyllysine (R04097, EC 2.3.1.168). Catalysed by 2-oxoisovalerate dehydrogenase E2 component (dihydrolipoyl transacylase): 111054266, 111054267.
4. Enzyme N6-(dihydrolipoyl)lysine => Enzyme N6-(lipoyl)lysine. Enzyme N6-(dihydrolipoyl)lysine + NAD+ <=> Enzyme N6-(lipoyl)lysine + NADH + H+ (R07618, EC 1.8.1.4). Catalysed by dihydrolipoyl dehydrogenase: 111059050.
5. From the product of step 3: 3-Methylbutanoyl-CoA => 3-Methylcrotonyl-CoA. 3-Methylbutanoyl-CoA + FAD <=> 3-Methylcrotonyl-CoA + FADH2 (R04095, EC 1.3.8.4, 1.3.8.7). Catalysed by acyl-CoA dehydrogenase: Mcad (111057743); isovaleryl-CoA dehydrogenase: 111053187, 111047805.
6. 3-Methylcrotonyl-CoA => 3-Methylglutaconyl-CoA. ATP + 3-Methylcrotonyl-CoA + HCO3- <=> ADP + Orthophosphate + 3-Methylglutaconyl-CoA (R04138, EC 6.4.1.4). Catalysed by 3-methylcrotonyl-CoA carboxylase alpha subunit: Mccc1 (111043408); 3-methylcrotonyl-CoA carboxylase beta subunit: Mccc2 (111057478).
7. 3-Methylglutaconyl-CoA <=> (S)-3-Hydroxy-3-methylglutaryl-CoA. (S)-3-Hydroxy-3-methylglutaryl-CoA <=> 3-Methylglutaconyl-CoA + H2O (R02085, EC 4.2.1.18). Catalysed by methylglutaconyl-CoA hydratase: 111059622.
8. (S)-3-Hydroxy-3-methylglutaryl-CoA => Acetoacetate. (S)-3-Hydroxy-3-methylglutaryl-CoA <=> Acetyl-CoA + Acetoacetate (R01360, EC 4.1.3.4). Catalysed by hydroxymethylglutaryl-CoA lyase: 111044616.

Further reactions
- Propanoyl-CoA => (S)-Methylmalonyl-CoA. ATP + Propanoyl-CoA + HCO3- <=> ADP + Orthophosphate + (S)-Methylmalonyl-CoA (R01859, EC 6.4.1.3). Catalysed by propionyl-CoA carboxylase alpha subunit: 111045727; propionyl-CoA carboxylase beta subunit: 111049955.
- 3-Methyl-2-oxobutanoic acid + Thiamin diphosphate => 2-Methyl-1-hydroxypropyl-ThPP. 3-Methyl-2-oxobutanoic acid + Thiamin diphosphate <=> 2-Methyl-1-hydroxypropyl-ThPP + CO2 (R07599, EC 1.2.4.4). Catalysed by 2-oxoisovalerate dehydrogenase E1 component subunit beta: 120351021, 120353873, 120353875, 120355797, BckdhB.
- 2-Methyl-1-hydroxypropyl-ThPP + Enzyme N6-(lipoyl)lysine <=> [Dihydrolipoyllysine-residue (2-methylpropanoyl)transferase] S-(2-methylpropanoyl)dihydrolipoyllysine + Thiamin diphosphate (R07600, EC 1.2.4.4). Catalysed by 2-oxoisovalerate dehydrogenase E1 component subunit beta: 120351021, 120353873, 120353875, 120355797, BckdhB.
- (S)-3-Methyl-2-oxopentanoic acid + Thiamin diphosphate => 2-Methyl-1-hydroxybutyl-ThPP. (S)-3-Methyl-2-oxopentanoic acid + Thiamin diphosphate <=> 2-Methyl-1-hydroxybutyl-ThPP + CO2 (R07603, EC 1.2.4.4). Catalysed by 2-oxoisovalerate dehydrogenase E1 component subunit beta: 120351021, 120353873, 120353875, 120355797, BckdhB.
- Enzyme N6-(lipoyl)lysine + 2-Methyl-1-hydroxybutyl-ThPP => [Dihydrolipoyllysine-residue (2-methylpropanoyl)transferase] S-(2-methylbutanoyl)dihydrolipoyllysine + Thiamin diphosphate. 2-Methyl-1-hydroxybutyl-ThPP + Enzyme N6-(lipoyl)lysine <=> [Dihydrolipoyllysine-residue (2-methylpropanoyl)transferase] S-(2-methylbutanoyl)dihydrolipoyllysine + Thiamin diphosphate (R07604, EC 1.2.4.4). Catalysed by 2-oxoisovalerate dehydrogenase E1 component subunit beta: 120351021, 120353873, 120353875, 120355797, BckdhB.
- [Dihydrolipoyllysine-residue (2-methylpropanoyl)transferase] S-(2-methylbutanoyl)dihydrolipoyllysine => (S)-2-Methylbutanoyl-CoA + Enzyme N6-(dihydrolipoyl)lysine. (S)-2-Methylbutanoyl-CoA + Enzyme N6-(dihydrolipoyl)lysine <=> CoA + [Dihydrolipoyllysine-residue (2-methylpropanoyl)transferase] S-(2-methylbutanoyl)dihydrolipoyllysine (R03174, EC 2.3.1.168). Catalysed by 2-oxoisovalerate dehydrogenase E2 component (dihydrolipoyl transacylase): 111054266, 111054267.
- (S)-2-Methylbutanoyl-CoA => 2-Methylbut-2-enoyl-CoA. (S)-2-Methylbutanoyl-CoA + Acceptor <=> 2-Methylbut-2-enoyl-CoA + Reduced acceptor (R03172, EC 1.3.8.1, 1.3.8.5, 1.3.8.7). Catalysed by butyryl-CoA dehydrogenase: 111046144, 111046729, 111049576; acyl-CoA dehydrogenase: Mcad; short-chain 2-methylacyl-CoA dehydrogenase: 120351105, 120351214, 120351215, 111045258.
- 2-Methylbut-2-enoyl-CoA => (2S,3S)-3-Hydroxy-2-methylbutanoyl-CoA. (2S,3S)-3-Hydroxy-2-methylbutanoyl-CoA <=> 2-Methylbut-2-enoyl-CoA + H2O (R04204, EC 4.2.1.17). Catalysed by enoyl-CoA hydratase: 111060500, 111060505, 120355144, 120356729, 111059501; enoyl-CoA hydratase / long-chain 3-hydroxyacyl-CoA dehydrogenase: Mtpalpha (111051734).
- (2S,3S)-3-Hydroxy-2-methylbutanoyl-CoA <=> 2-Methylacetoacetyl-CoA. (2S,3S)-3-Hydroxy-2-methylbutanoyl-CoA + NAD+ <=> 2-Methylacetoacetyl-CoA + NADH + H+ (R04203, EC 1.1.1.178, 1.1.1.35). Catalysed by 3-hydroxyacyl-CoA dehydrogenase: 111051364; 3-hydroxyacyl-CoA dehydrogenase / 3-hydroxy-2-methylbutyryl-CoA dehydrogenase: scu (111049763).
- 2-Methylacetoacetyl-CoA => Propanoyl-CoA + Acetyl-CoA. Propanoyl-CoA + Acetyl-CoA <=> CoA + 2-Methylacetoacetyl-CoA (R00927, EC 2.3.1.16). Catalysed by acetyl-CoA acyltransferase 2: yip2 (111050307); acetyl-CoA acyltransferase: Mtpbeta (111045885), 111057619.
- Acetyl-CoA <=> Acetoacetyl-CoA. 2 Acetyl-CoA <=> CoA + Acetoacetyl-CoA (R00238, EC 2.3.1.16, 2.3.1.9). Catalysed by acetyl-CoA C-acetyltransferase: 111059604; acetyl-CoA acyltransferase 2: yip2; acetyl-CoA acyltransferase: Mtpbeta, 111057619.
- Acetyl-CoA + Acetoacetyl-CoA => (S)-3-Hydroxy-3-methylglutaryl-CoA. (S)-3-Hydroxy-3-methylglutaryl-CoA + CoA <=> Acetyl-CoA + H2O + Acetoacetyl-CoA (R01978, EC 2.3.3.10). Catalysed by hydroxymethylglutaryl-CoA synthase: 111060480.
- [Dihydrolipoyllysine-residue (2-methylpropanoyl)transferase] S-(2-methylpropanoyl)dihydrolipoyllysine => 2-Methylpropanoyl-CoA + Enzyme N6-(dihydrolipoyl)lysine. 2-Methylpropanoyl-CoA + Enzyme N6-(dihydrolipoyl)lysine <=> CoA + [Dihydrolipoyllysine-residue (2-methylpropanoyl)transferase] S-(2-methylpropanoyl)dihydrolipoyllysine (R02662, EC 2.3.1.168). Catalysed by 2-oxoisovalerate dehydrogenase E2 component (dihydrolipoyl transacylase): 111054266, 111054267.
- 2-Methylpropanoyl-CoA => 2-Methylprop-2-enoyl-CoA. 2-Methylpropanoyl-CoA + Acceptor <=> 2-Methylprop-2-enoyl-CoA + Reduced acceptor (R02661, EC 1.3.8.1, 1.3.8.5, 1.3.8.7). Catalysed by butyryl-CoA dehydrogenase: 111046144, 111046729, 111049576; acyl-CoA dehydrogenase: Mcad; short-chain 2-methylacyl-CoA dehydrogenase: 120351105, 120351214, 120351215, 111045258.
- 2-Methylprop-2-enoyl-CoA => (S)-3-Hydroxyisobutyryl-CoA. 2-Methylprop-2-enoyl-CoA + H2O <=> (S)-3-Hydroxyisobutyryl-CoA (R04224, EC 4.2.1.17). Catalysed by enoyl-CoA hydratase: 111060500, 111060505, 120355144, 120356729, 111059501; enoyl-CoA hydratase / long-chain 3-hydroxyacyl-CoA dehydrogenase: Mtpalpha.
- (S)-3-Hydroxyisobutyryl-CoA => (S)-3-Hydroxyisobutyrate. (S)-3-Hydroxyisobutyryl-CoA + H2O <=> CoA + (S)-3-Hydroxyisobutyrate (R05064, EC 3.1.2.4). Catalysed by 3-hydroxyisobutyryl-CoA hydrolase: 120355773, 111057801.
- (S)-3-Hydroxyisobutyrate <=> (S)-Methylmalonate semialdehyde. (S)-3-Hydroxyisobutyrate + NAD+ <=> (S)-Methylmalonate semialdehyde + NADH + H+ (R05066, EC 1.1.1.31). Catalysed by 3-hydroxyisobutyrate/3-hydroxypropionate dehydrogenase: 111053946.
- (S)-Methylmalonate semialdehyde => Methylmalonate. (S)-Methylmalonate semialdehyde + NAD+ + H2O <=> Methylmalonate + NADH + H+ (R03869, EC 1.2.1.3). Catalysed by aldehyde dehydrogenase (NAD+): 111063401, 111053262; aldehyde dehydrogenase family 7 member A1: Aldh7A1 (111050583).
- Methylmalonate => (R)-Methylmalonyl-CoA. Methylmalonate + CoA + ATP <=> (R)-Methylmalonyl-CoA + AMP + Diphosphate (R03383, EC 6.2.1.-). Catalysed by malonyl-CoA/methylmalonyl-CoA synthetase: 111043993.
- 3-Methylcrotonyl-CoA <=> 3-Hydroxyisovaleryl-CoA. 3-Hydroxyisovaleryl-CoA <=> 3-Methylcrotonyl-CoA + H2O (R04137, EC 4.2.1.17). Catalysed by enoyl-CoA hydratase: 111060500, 111060505, 120355144, 120356729, 111059501; enoyl-CoA hydratase / long-chain 3-hydroxyacyl-CoA dehydrogenase: Mtpalpha.
- Acetoacetate <=> Acetoacetyl-CoA. Succinyl-CoA + Acetoacetate <=> Succinate + Acetoacetyl-CoA (R00410, EC 2.8.3.5). Catalysed by 3-oxoacid CoA-transferase: SCOT (111060051).
- L-Valine <=> 3-Methyl-2-oxobutanoic acid. L-Valine + 2-Oxoglutarate <=> 3-Methyl-2-oxobutanoic acid + L-Glutamate (R01214, EC 2.6.1.42). Catalysed by branched-chain amino acid aminotransferase: Bcat.
- (R)-3-Amino-2-methylpropanoate <=> 2-Methyl-3-oxopropanoate. (R)-3-Amino-2-methylpropanoate + Pyruvate <=> 2-Methyl-3-oxopropanoate + L-Alanine (R02050, EC 2.6.1.40). Catalysed by alanine-glyoxylate transaminase / (R)-3-amino-2-methylpropionate-pyruvate transaminase: 111054011.
- 2-Methyl-3-oxopropanoate => Propanoyl-CoA. 2-Methyl-3-oxopropanoate + CoA + NAD+ <=> Propanoyl-CoA + CO2 + NADH + H+ (R00922, EC 1.2.1.27). Catalysed by malonate-semialdehyde dehydrogenase (acetylating) / methylmalonate-semialdehyde dehydrogenase: 111058571.
- L-Isoleucine <=> (S)-3-Methyl-2-oxopentanoic acid. L-Isoleucine + 2-Oxoglutarate <=> (S)-3-Methyl-2-oxopentanoic acid + L-Glutamate (R02199, EC 2.6.1.42). Catalysed by branched-chain amino acid aminotransferase: Bcat.
- L-3-Aminoisobutanoate <=> (S)-Methylmalonate semialdehyde. L-3-Aminoisobutanoate + 2-Oxoglutarate <=> (S)-Methylmalonate semialdehyde + L-Glutamate (R04188, EC 2.6.1.22). Catalysed by 4-aminobutyrate aminotransferase / (S)-3-amino-2-methylpropionate transaminase: Gabat (111045681).
